Photosynthesis > photophosphorylation > chlororespiration > NADH dehydrogenase-like (NDH) complex > assembly and maintenance
Beta vulgaris subsp. vulgaris, MapMan bin assignment (MapMan store resource 534)

Identifier: 1.1.8.1.6
Parent bin: Photosynthesis > photophosphorylation > chlororespiration > NADH dehydrogenase-like (NDH) complex
Child terms with annotated genes: Photosynthesis > photophosphorylation > chlororespiration > NADH dehydrogenase-like (NDH) complex > assembly and maintenance > ndhA-specific mRNA splicing factor (1); Photosynthesis > photophosphorylation > chlororespiration > NADH dehydrogenase-like (NDH) complex > assembly and maintenance > assembly factor (CRR9) (1); Photosynthesis > photophosphorylation > chlororespiration > NADH dehydrogenase-like (NDH) complex > assembly and maintenance > assembly factor (PQL3) (1); Photosynthesis > photophosphorylation > chlororespiration > NADH dehydrogenase-like (NDH) complex > assembly and maintenance > Cpn60 chaperonin heterodimer (5); Photosynthesis > photophosphorylation > chlororespiration > NADH dehydrogenase-like (NDH) complex > assembly and maintenance > assembly factor (CRR1) (1); Photosynthesis > photophosphorylation > chlororespiration > NADH dehydrogenase-like (NDH) complex > assembly and maintenance > assembly factor (CRR3) (1); Photosynthesis > photophosphorylation > chlororespiration > NADH dehydrogenase-like (NDH) complex > assembly and maintenance > assembly factor (CRR6) (1); Photosynthesis > photophosphorylation > chlororespiration > NADH dehydrogenase-like (NDH) complex > assembly and maintenance > assembly factor (CRR7) (1); Photosynthesis > photophosphorylation > chlororespiration > NADH dehydrogenase-like (NDH) complex > assembly and maintenance > assembly factor (NDF5) (1); Photosynthesis > photophosphorylation > chlororespiration > NADH dehydrogenase-like (NDH) complex > assembly and maintenance > assembly factor (CRR41) (1); Photosynthesis > photophosphorylation > chlororespiration > NADH dehydrogenase-like (NDH) complex > assembly and maintenance > assembly factor (CRR42) (1)

Photosynthesis > photophosphorylation > chlororespiration > NADH dehydrogenase-like (NDH) complex > assembly and maintenance > ndhA-specific mRNA splicing factor (1):
bv4_077970_qxuj

Photosynthesis > photophosphorylation > chlororespiration > NADH dehydrogenase-like (NDH) complex > assembly and maintenance > assembly factor (CRR9) (1):
- bv8_181460_wgtz

Photosynthesis > photophosphorylation > chlororespiration > NADH dehydrogenase-like (NDH) complex > assembly and maintenance > assembly factor (PQL3) (1):
bv4_084490_ehot

Photosynthesis > photophosphorylation > chlororespiration > NADH dehydrogenase-like (NDH) complex > assembly and maintenance > Cpn60 chaperonin heterodimer (5):
bv6_156500_ymir bv9_221870_ruqu bv7_178420_xsah bv9_205310_zyqz bv3_055040_usdd

Photosynthesis > photophosphorylation > chlororespiration > NADH dehydrogenase-like (NDH) complex > assembly and maintenance > assembly factor (CRR1) (1):
- bv3_066500_dtjp

Photosynthesis > photophosphorylation > chlororespiration > NADH dehydrogenase-like (NDH) complex > assembly and maintenance > assembly factor (CRR3) (1):
- bv1_011040_umth

Photosynthesis > photophosphorylation > chlororespiration > NADH dehydrogenase-like (NDH) complex > assembly and maintenance > assembly factor (CRR6) (1):
- bv8_192850_anat

Photosynthesis > photophosphorylation > chlororespiration > NADH dehydrogenase-like (NDH) complex > assembly and maintenance > assembly factor (CRR7) (1):
- bv2_039630_mana

Photosynthesis > photophosphorylation > chlororespiration > NADH dehydrogenase-like (NDH) complex > assembly and maintenance > assembly factor (NDF5) (1):
bv3_056250_qmyy

Photosynthesis > photophosphorylation > chlororespiration > NADH dehydrogenase-like (NDH) complex > assembly and maintenance > assembly factor (CRR41) (1):
- bv4_092090_uadk

Photosynthesis > photophosphorylation > chlororespiration > NADH dehydrogenase-like (NDH) complex > assembly and maintenance > assembly factor (CRR42) (1):
bv7_171530_ywxx
